Organism: Zoysia japonica ssp. nagirizaki
Source: MapMan bin assignment (PLAZA 5.0)

Genes assigned to this bin (1):
- Zjn_sc00004.1.g10640.1.am.mk

MapMan bin: Cellular respiration > oxidative phosphorylation > cytochrome c > CCM cytochrome c maturation system (system I) > CcmABC complex > ATP-binding component CcmA
Identifier: 2.4.4.2.1.1
Parent bin: Cellular respiration > oxidative phosphorylation > cytochrome c > CCM cytochrome c maturation system (system I) > CcmABC complex
